Organism: Sphingopyxis flava. Proteins placed by automatic annotation (unreviewed entries).

Sub-pathway: L-homocysteine from S-adenosyl-L-homocysteine
Step 1 of 1: adenosylhomocysteinase (EC 3.13.2.1). Genes: ahcY (SAMN06295937_1008129, A0A1T5C2P8)
  S-adenosyl-L-homocysteine + H2O = L-homocysteine + adenosine [RHEA:21708]

Pathway: L-homocysteine biosynthesis (amino-acid biosynthesis) in Sphingopyxis flava.
